Protein processing in endoplasmic reticulum - Natrinema longum
KEGG pathway hlo04141
Organism: Natrinema longum (Prokaryotes > Archaea > Methanobacteriota > Natrinema)
Projected from a reference pathway through KEGG orthologs, so not all of it need apply to this organism.
Class: Genetic Information Processing > Folding, sorting and degradation

The endoplasmic reticulum (ER) is a subcellular organelle where proteins are folded with the help of lumenal chaperones. Newly synthesized peptides enter the ER via the sec61 pore and are glycosylated. Correctly folded proteins are packaged into transport vesicles that shuttle them to the Golgi complex. Misfolded proteins are retained within the ER lumen in complex with molecular chaperones. Proteins that are terminally misfolded bind to BiP and are directed toward degradation through the proteasome in a process called ER-associated degradation (ERAD). Accumulation of misfolded proteins in the ER causes ER stress and activates a signaling pathway called the unfolded protein response (UPR). In certain severe situations, however, the protective mechanisms activated by the UPR are not sufficient to restore normal ER function and cells die by apoptosis.

Genes
- J0X27_04985: protein translocase SEC61 complex subunit gamma [K07342]
- J0X27_01970: MFS transporter [K07151; EC 2.4.99.18]
- J0X27_02920: CDC48 family AAA ATPase [K13525]
- J0X27_14210: CDC48 family AAA ATPase [K13525]
- J0X27_01525: Hsp20/alpha crystallin family protein [K13993]
- J0X27_02475: Hsp20/alpha crystallin family protein [K13993]
- J0X27_05600: Hsp20/alpha crystallin family protein [K13993]
- J0X27_07565: Hsp20/alpha crystallin family protein [K13993]
- J0X27_10015: Hsp20/alpha crystallin family protein [K13993]
- J0X27_16090: Hsp20/alpha crystallin family protein [K13993]
- J0X27_04075: translation initiation factor IF-2 subunit alpha [K03237]
